Serotonin biosynthesis in Bos grunniens

Class: Aromatic compound metabolism. Proteins placed by automatic annotation (unreviewed entries).

Sub-pathway: serotonin from L-tryptophan
Step 1 of 2: tryptophan 5-monooxygenase (EC 1.14.16.4). Genes: TPH2 (A0A8B9X8V4), TPH1 (A0A8B9XHB9)
  (6R)-L-erythro-5,6,7,8-tetrahydrobiopterin + L-tryptophan + O2 = 5-hydroxy-L-tryptophan + (4aS,6R)-4a-hydroxy-L-erythro-5,6,7,8-tetrahydrobiopterin [RHEA:16709]
